AGORA2 Sphingobium amiense NBRC 102518: Fatty acid oxidation
Organism: Sphingobium amiense NBRC 102518
8 reactions and 14 genes.

1. acetyl-CoA C-acyltransferase (butanoyl-CoA) (r) (ACACT2r), EC 2.3.1.16
   Acetyl-CoA + Butanoyl-CoA ⇌ 3-Oxohexanoyl-CoA + CoA  (cytosol)
   Genes: (SAM01S_RS09025 or SAM01S_RS03645 or SAM01S_RS18315 or SAM01S_RS16280 or SAM01S_RS05735 or SAM01S_RS06450 or SAM01S_RS20430 or SAM01S_RS10500 or SAM01S_RS10600) or (SAM01S_RS09025 or SAM01S_RS18315 or SAM01S_RS03645 or SAM01S_RS16280 or SAM01S_RS05735 or SAM01S_RS20430 or SAM01S_RS06450 or SAM01S_RS10500 or SAM01S_RS12160 or SAM01S_RS00110 or SAM01S_RS10600)

2. acetyl-CoA C-acyltransferase (hexanoyl-CoA) (r) (ACACT3r), EC 2.3.1.16
   Acetyl-CoA + Hexanoyl-CoA (n-C6:0CoA) ⇌ 3-Oxooctanoyl-CoA + CoA  (cytosol)
   Genes: SAM01S_RS06450 or SAM01S_RS20430 or SAM01S_RS05735 or SAM01S_RS16280 or SAM01S_RS10600 or SAM01S_RS10500 or SAM01S_RS09025 or SAM01S_RS03645 or SAM01S_RS18315

3. acetyl-CoA C-acyltransferase (octanoyl-CoA) (r) (ACACT4r), EC 2.3.1.16
   Acetyl-CoA + Octanoyl-CoA (n-C8:0CoA) ⇌ 3-Oxodecanoyl-CoA + CoA  (cytosol)
   Genes: SAM01S_RS18315 or SAM01S_RS03645 or SAM01S_RS09025 or SAM01S_RS10600 or SAM01S_RS10500 or SAM01S_RS06450 or SAM01S_RS20430 or SAM01S_RS05735 or SAM01S_RS16280

4. acetyl-CoA C-acyltransferase (decanoyl-CoA) (r) (ACACT5r), EC 2.3.1.16
   Acetyl-CoA + Decanoyl-CoA (n-C10:0CoA) ⇌ 3-Oxododecanoyl-CoA + CoA  (cytosol)
   Genes: SAM01S_RS18315 or SAM01S_RS03645 or SAM01S_RS09025 or SAM01S_RS10500 or SAM01S_RS10600 or SAM01S_RS05735 or SAM01S_RS16280 or SAM01S_RS20430 or SAM01S_RS06450

5. acetyl-CoA C-acyltransferase (dodecanoyl-CoA) (r) (ACACT6r), EC 2.3.1.16
   Acetyl-CoA + Dodecanoyl-CoA (n-C12:0CoA) ⇌ 3-Oxotetradecanoyl-CoA + CoA  (cytosol)
   Genes: SAM01S_RS09025 or SAM01S_RS03645 or SAM01S_RS18315 or SAM01S_RS16280 or SAM01S_RS05735 or SAM01S_RS20430 or SAM01S_RS06450 or SAM01S_RS10500 or SAM01S_RS10600

6. acetyl-CoA C-acyltransferase (tetradecanoyl-CoA) (r) (ACACT7r), EC 2.3.1.16
   Acetyl-CoA + Tetradecanoyl-CoA (n-C14:0CoA) ⇌ 3-oxopalmitoyl-CoA(4-) + CoA  (cytosol)
   Genes: SAM01S_RS09025 or SAM01S_RS18315 or SAM01S_RS03645 or SAM01S_RS06450 or SAM01S_RS20430 or SAM01S_RS16280 or SAM01S_RS05735 or SAM01S_RS10600 or SAM01S_RS10500

7. Acetyl Coenzyme A Acp Transacylase (ACOATA), EC 2.3.1.38
   acyl carrier protein + Acetyl-CoA ⇌ Acetyl-ACP + CoA  (cytosol)
   Genes: SAM01S_RS08640 and SAM01S_RS04065

8. Malonyl Coenzyme A-Acp Transacylase (MCOATA), EC 2.3.1.85
   acyl carrier protein + Malonyl-CoA ⇌ CoA + Malonyl-[acyl-carrier protein]  (cytosol)
   Genes: SAM01S_RS04085